Diabetic cardiomyopathy - Monodelphis domestica (gray short-tailed opossum)
KEGG pathway mdo05415
Organism: Monodelphis domestica (gray short-tailed opossum) (Eukaryotes > Animals > Mammals > Didelphimorphia)
Genes are placed on KEGG's reference pathway by orthology. The organism may not use every step.
Class: Human Diseases > Cardiovascular disease

Diabetic cardiomyopathy has been defined as left ventricular dysfunction that occurs among patients with diabetes mellitus independent of a recognized cause such as coronary artery disease or hypertension. The pathogenesis of diabetic cardiomyopathy broadly involves hyperglycemia, increased circulating fatty acids, and insulin resistance contributing to reactive oxygen species (ROS) generation, mitochondrial dysfunction, impaired calcium metabolism, Renin-Angiotensin System (RAS) activation, and altered substrate metabolism. These effects result in cardiac fibrosis, hypertrophy, cardiomyocyte death, contractile dysfunction, endothelial cell damage and eventually heart failure. In the process of cardiac fibrosis, cardiac fibroblasts are the final effector cell.

Interactions and regulation (reference wiring, genes placed by orthology)
- Key: -> activation, -| inhibition, => induced expression, =| repressed expression, --- binding, -+- dissociation, ..> indirect effect, -/- lost interaction, ... state change.
- UDP-N-acetyl-alpha-D-glucosamine -> CAMK2G group (CAMK2G, CAMK2D, CAMK2B, CAMK2A); TNNI3; PLN
- CAMK2G group -> RYR2
- PRKCB -> NFKB1/RELA (indirect effect)
- NFKB1/RELA => MMP2/MMP9; COL1A1/COL1A2/COL3A1; TGFB1/TGFB2/TGFB3
- NFKB1/RELA -> AGT; 100016857 [REN] group (100016857 [REN], 100017009 [REN], 100017048 [REN], 100017089 [REN], 100017171 [REN], 100618729 [REN]); CMA1 (indirect effect)
- [Protein]-N(epsilon)-(carboxymethyl)lysine/[Protein]-N(epsilon)-(carboxyethyl)lysine/[Protein]-pyrraline -> NFKB1/RELA (indirect effect)
- [Protein]-N(epsilon)-(carboxymethyl)lysine/[Protein]-N(epsilon)-(carboxyethyl)lysine/[Protein]-pyrraline -> AGER
- AGER -> MAPK12 group (MAPK12, MAPK11, MAPK14, MAPK13); the complex of CYBB + CYBA + NCF1 + NCF2 + RAC1/RAC2 + NCF4; NFKB1/RELA; MAPK9/MAPK10 (indirect effect)
- 100016857 [REN] group -> Angiotensin I
- Hydrogen peroxide/Superoxide -> NFKB1/RELA (indirect effect)
- CMA1 -> Angiotensin II
- AGTR1 -> the complex of CYBB + CYBA + NCF1 + NCF2 + RAC1/RAC2 + NCF4 (indirect effect)
- Fatty acid -> PPARA
- PPARA => CPT1B; PDK3/PDK4/PDK2; CD36
- INSR -> IRS1 (phosphorylation)
- IRS1 -/- PIK3CA group (PIK3CA, PIK3CB, PIK3CD, PIK3R5, PIK3R1, PIK3R2, PIK3R3)
- PIK3CA group -/- Phosphatidylinositol-3,4,5-trisphosphate
- Phosphatidylinositol-3,4,5-trisphosphate -> AKT2/AKT1/AKT3
- AKT2/AKT1/AKT3 -> MTOR (indirect effect)
- AKT2/AKT1/AKT3 -> TBC1D4 (phosphorylation)
- AKT2/AKT1/AKT3 -/- GSK3B
- GSK3B -| GYS2/GYS1 (phosphorylation)
- GYS2/GYS1 -> Starch
- PTEN -| Phosphatidylinositol-3,4,5-trisphosphate (dephosphorylation)
- N-Acylsphingosine -> PRKCA/PRKCD; PTPA; PPP1CC/PPP1CA/PPP1CB; 100019349 [CTSD]; PRKCZ group (PRKCZ, 100020001 [PRKCZ], 100020306 [PRKCZ], 100617582 [PRKCZ], 103103873 [PRKCZ])
- PRKCA/PRKCD -| IRS1 (phosphorylation)
- PDK3/PDK4/PDK2 -| PDHA1/PDHB
- Hydrogen peroxide -> VDAC1 group (VDAC1, VDAC2, VDAC3, SLC25A6, SLC25A31, SLC25A4, PPIF, 100010487 [SLC25A4S], 100018337 [SLC25A4S], 100030680 [SLC25A4S], 100031958 [SLC25A4S])
- Hydrogen peroxide/Superoxide -> PRKCA/PRKCB (indirect effect)
- PRKCA/PRKCB -| NOS3 (indirect effect)
- NOS3 -> Nitric oxide
- UDP-N-acetyl-alpha-D-glucosamine -| NOS3
- PARP1 -| GAPDH group (GAPDH, 100013473 [GAPDH], 100018520 [GAPDH], 103092722 [GAPDH])
- TGFB1/TGFB2/TGFB3 -> TGFBR1/TGFBR2
- TGFBR1/TGFBR2 -> SMAD2/SMAD3
- SMAD2/SMAD3 => TGFB1/TGFB2/TGFB3; COL1A1/COL1A2/COL3A1; MMP2/MMP9
- ACE -> Angiotensin II
- Angiotensin II -> AGTR1
- AGTR1 -> PLCB3 group (PLCB3, PLCB1, PLCB2, PLCB4) (indirect effect)
- D-Glucose -> PRKCB (indirect effect)
- PRKCB -> TGFB1/TGFB2/TGFB3; COL1A1/COL1A2/COL3A1; MMP2/MMP9 (indirect effect)
- Diacylglycerol -> PLCB3 group; PRKCB
- D-Glucose -| G6PD (indirect effect)
- G6PD -/- NADPH
- GSR -/- Glutathione

Genes
- G6PD (100012365): glucose-6-phosphate dehydrogenase [K00036; EC 1.1.1.49, 1.1.1.363]
- 100013473: glyceraldehyde-3-phosphate dehydrogenase-like [K00134; EC 1.2.1.12]
- 100018520: glyceraldehyde-3-phosphate dehydrogenase-like [K00134; EC 1.2.1.12]
- 103092722: glyceraldehyde-3-phosphate dehydrogenase-like [K00134; EC 1.2.1.12]
- GAPDH (751079): glyceraldehyde-3-phosphate dehydrogenase [K00134; EC 1.2.1.12]
- PDHA1 (100014220): pyruvate dehydrogenase (lipoamide) alpha 1 [K00161; EC 1.2.4.1]
- PDHB (100014556): pyruvate dehydrogenase (lipoamide) beta [K00162; EC 1.2.4.1]
- SDHA (751085): succinate dehydrogenase complex flavoprotein subunit [K00234; EC 1.3.5.1]
- SDHB (751078): succinate dehydrogenase complex iron sulfur subunit [K00235; EC 1.3.5.1]
- SDHC (100032780): succinate dehydrogenase complex subunit [K00236]
- SDHD (100032261): succinate dehydrogenase complex subunit [K00237]
- GSR (100019810): glutathione-disulfide reductase [K00383; EC 1.8.1.7]
- UQCRFS1 (100012527): cytochrome b-c1 complex subunit Rieske, mitochondrial [K00411; EC 7.1.1.8]
- CYTB (3074659): cytochrome b [K00412]
- CYC1 (100017630): cytochrome c1, heme protein, mitochondrial [K00413]
- UQCRC1 (100020379): cytochrome b-c1 complex subunit 1, mitochondrial [K00414]
- UQCRC2 (100026672): cytochrome b-c1 complex subunit 2, mitochondrial [K00415]
- UQCRH (100023995): cytochrome b-c1 complex subunit 6, mitochondrial [K00416]
- UQCRB (100030139): cytochrome b-c1 complex subunit 7 [K00417]
- UQCRQ (100015788): cytochrome b-c1 complex subunit 8 [K00418]
- UQCR10 (100030790): cytochrome b-c1 complex subunit 9 [K00419]
- UQCR11 (100013423): ubiquinol-cytochrome c reductase, complex III subunit XI [K00420]
- GYS2 (100010618): glycogen synthase 2 [K00693; EC 2.4.1.11]
- GYS1 (100030435): glycogen synthase 1 [K00693; EC 2.4.1.11]
- GFPT2 (100032060): glutamine-fructose-6-phosphate transaminase 2 [K00820; EC 2.6.1.16]
- GFPT1 (100032751): glutamine--fructose-6-phosphate transaminase 1 [K00820; EC 2.6.1.16]
- PDK3 (100010271): pyruvate dehydrogenase kinase 3 [K00898; EC 2.7.11.2]
- PDK4 (100017644): pyruvate dehydrogenase kinase 4 [K00898; EC 2.7.11.2]
- PDK2 (100022514): pyruvate dehydrogenase kinase 2 [K00898; EC 2.7.11.2]
- PIK3CA (100010412): phosphatidylinositol-4,5-bisphosphate 3-kinase catalytic subunit alpha [K00922; EC 2.7.1.153]
- PIK3CB (100017332): phosphatidylinositol-4,5-bisphosphate 3-kinase catalytic subunit beta [K00922; EC 2.7.1.153]
- PIK3CD (100024769): phosphatidylinositol-4,5-bisphosphate 3-kinase catalytic subunit delta [K00922; EC 2.7.1.153]
- PTEN (100013036): phosphatase and tensin homolog [K01110; EC 3.1.3.16, 3.1.3.48, 3.1.3.67]
- ACE (100025797): angiotensin I converting enzyme [K01283; EC 3.4.15.1]
- CMA1 (100025555): chymase [K01329; EC 3.4.21.39]
- 100019349: renin-like [K01379; EC 3.4.23.5]
- 100016857: renin-like [K01380; EC 3.4.23.15]
- 100017009: renin-like [K01380; EC 3.4.23.15]
- 100017048: renin-like [K01380; EC 3.4.23.15]
- 100017089: renin-like [K01380; EC 3.4.23.15]
- 100017171: renin-like [K01380; EC 3.4.23.15]
- 100618729: renin-1-like [K01380; EC 3.4.23.15]
- MMP2 (100020585): matrix metallopeptidase 2 [K01398; EC 3.4.24.24]
- MMP9 (100022144): matrix metallopeptidase 9 [K01403; EC 3.4.24.35]
- ATP8 (3074667): ATP synthase F0 subunit 8 [K02125]
- ATP6 (3074666): ATP synthase F0 subunit 6 [K02126]
- ATP5PB (100033122): ATP synthase, H+ transporting, mitochondrial Fo complex subunit B1 [K02127]
- ATP5MC1 (100018564): ATP synthase, H+ transporting, mitochondrial Fo complex subunit C1 (subunit 9) [K02128]
- ATP5MC3 (100018948): ATP synthase, H+ transporting, mitochondrial Fo complex subunit C3 (subunit 9) [K02128]
- ATP5PF (100022645): ATP synthase, H+ transporting, mitochondrial Fo complex subunit F6 [K02131]
- ATP5F1A (100014124): ATP synthase, H+ transporting, mitochondrial F1 complex, alpha subunit 1, cardiac muscle [K02132]
- 103096959: ATP synthase subunit alpha, mitochondrial-like [K02132]
- ATP5F1B (100014350): ATP synthase, H+ transporting, mitochondrial F1 complex, beta polypeptide [K02133; EC 7.1.2.2]
- ATP5D (100022173): ATP synthase, H+ transporting, mitochondrial F1 complex, delta subunit [K02134]
- ATP5E (100021402): ATP synthase, H+ transporting, mitochondrial F1 complex, epsilon subunit [K02135]
- ATP5F1C (100011414): ATP synthase, H+ transporting, mitochondrial F1 complex, gamma polypeptide 1 [K02136]
- ATP5PO (100026076): ATP synthase, H+ transporting, mitochondrial F1 complex, O subunit [K02137]
- 100027682: ATP synthase subunit O, mitochondrial-like [K02137]
- 100030487: ATP synthase subunit O, mitochondrial-like [K02137]
- ATP5PD (100023278): ATP synthase, H+ transporting, mitochondrial Fo complex subunit [K02138]
- COX1 (3074660): cytochrome c oxidase subunit I [K02256; EC 7.1.1.9]
- COX2 (3074663): cytochrome c oxidase subunit II [K02261]
- COX3 (3074662): cytochrome c oxidase subunit III [K02262]
- COX4I1 (100018068): cytochrome c oxidase subunit 4 isoform 1, mitochondrial [K02263]
- COX4I2 (103106696): cytochrome c oxidase subunit 4 isoform 2, mitochondrial [K02263]
- COX5A (100030045): cytochrome c oxidase subunit 5A, mitochondrial [K02264]
- COX5B (100030336): cytochrome c oxidase subunit 5B, mitochondrial [K02265]
- COX6A2 (100012494): cytochrome c oxidase subunit 6A2, mitochondrial [K02266]
- COX6A1 (100026117): cytochrome c oxidase subunit 6A1, mitochondrial [K02266]
- 100010650: cytochrome c oxidase subunit 6B2-like [K02267]
- COX6B1 (100013297): cytochrome c oxidase subunit 6B1 [K02267]
- 100019961: cytochrome c oxidase subunit 6B2-like [K02267]
- 100020481: cytochrome c oxidase subunit 6B2-like [K02267]
- 100022184: cytochrome c oxidase subunit 6B2-like [K02267]
- 100023062: cytochrome c oxidase subunit 6B2-like [K02267]
- 103099076: cytochrome c oxidase subunit 6B2-like [K02267]
- COX6C (100030489): cytochrome c oxidase subunit 6C-2 [K02268]
- COX7A2 (100016643): cytochrome c oxidase subunit 7A2, mitochondrial [K02270]
- COX7A2L (100032291): cytochrome c oxidase subunit 7A-related protein, mitochondrial [K02270]
- 100618273: cytochrome c oxidase subunit 7A1, mitochondrial [K02270]
- COX7B (100012618): cytochrome c oxidase subunit 7B, mitochondrial [K02271]
- COX7C (100011523): cytochrome c oxidase subunit 7C, mitochondrial [K02272]
- 100014981: cytochrome c oxidase subunit 8A, mitochondrial [K02273]
- 103105219: cytochrome c oxidase subunit 8B, mitochondrial-like [K02273]
- NFKB1 (100014446): nuclear factor kappa [K02580]
- PIK3R5 (100012464): phosphoinositide-3-kinase regulatory subunit 5 [K02649]
- PIK3R1 (100019317): phosphoinositide-3-kinase regulatory subunit 1 [K02649]
- PIK3R2 (100032726): phosphoinositide-3-kinase regulatory subunit 2 [K02649]
- PIK3R3 (100616957): phosphoinositide-3-kinase regulatory subunit 3 [K02649]
- PRKCA (100024674): protein kinase [K02677; EC 2.7.11.13]
- GSK3B (100012447): glycogen synthase kinase 3 beta [K03083; EC 2.7.11.26]
- ND1 (3074661): NADH dehydrogenase subunit 1 [K03878; EC 7.1.1.2]
- ND2 (3074668): NADH dehydrogenase subunit 2 [K03879; EC 7.1.1.2]
- ND3 (3074658): NADH dehydrogenase subunit 3 [K03880; EC 7.1.1.2]
- ND4 (3074656): NADH dehydrogenase subunit 4 [K03881; EC 7.1.1.2]
- ND4L (3074657): NADH dehydrogenase subunit 4L [K03882; EC 7.1.1.2]
- ND5 (3074665): NADH dehydrogenase subunit 5 [K03883; EC 7.1.1.2]
- ND6 (3074664): NADH dehydrogenase subunit 6 [K03884; EC 7.1.1.2]
- NDUFS1 (100017188): NADH:ubiquinone oxidoreductase core subunit S1 [K03934; EC 7.1.1.2]
- NDUFS2 (100028959): NADH:ubiquinone oxidoreductase core subunit S2 [K03935; EC 7.1.1.2]
- NDUFS3 (100016907): NADH:ubiquinone oxidoreductase core subunit S3 [K03936; EC 7.1.1.2]
- NDUFS4 (100031559): NADH:ubiquinone oxidoreductase subunit S4 [K03937]
- NDUFS5 (100024981): NADH:ubiquinone oxidoreductase subunit S5 [K03938]
- NDUFS6 (100015850): NADH:ubiquinone oxidoreductase subunit S6 [K03939]
- 100030784: NADH dehydrogenase [ubiquinone] iron-sulfur protein 6, mitochondrial-like [K03939]
- NDUFS7 (100020933): NADH:ubiquinone oxidoreductase core subunit S7 [K03940; EC 7.1.1.2]
- NDUFS8 (100618522): NADH:ubiquinone oxidoreductase core subunit S8 [K03941; EC 7.1.1.2]
- NDUFV1 (100013993): NADH:ubiquinone oxidoreductase core subunit V1 [K03942; EC 7.1.1.2]
- NDUFV2 (100016466): NADH:ubiquinone oxidoreductase core subunit V2 [K03943; EC 7.1.1.2]
- NDUFV3 (103103819): NADH:ubiquinone oxidoreductase subunit V3 [K03944]
- NDUFA1 (103100668): NADH:ubiquinone oxidoreductase subunit A1 [K03945]
- NDUFA2 (100026394): NADH:ubiquinone oxidoreductase subunit A2 [K03946]
- NDUFA3 (100028584): NADH:ubiquinone oxidoreductase subunit A3 [K03947]
- COXFA4 (100025610): NDUFA4, mitochondrial complex associated [K03948]
- NDUFA5 (100013434): NADH:ubiquinone oxidoreductase subunit A5 [K03949]
- NDUFA6 (100018098): NADH:ubiquinone oxidoreductase subunit A6 [K03950]
- NDUFA7 (100017688): NADH:ubiquinone oxidoreductase subunit A7 [K03951]
- NDUFA8 (100016535): NADH:ubiquinone oxidoreductase subunit A8 [K03952]
- NDUFA9 (100019378): NADH:ubiquinone oxidoreductase subunit A9 [K03953]
- NDUFA10 (100619445): NADH:ubiquinone oxidoreductase subunit A10 [K03954]
- NDUFAB1 (100015047): NADH:ubiquinone oxidoreductase subunit AB1 [K03955]
- NDUFA11 (100025322): NADH:ubiquinone oxidoreductase subunit A11 [K03956]
- NDUFB1 (100016103): NADH:ubiquinone oxidoreductase subunit B1 [K03957]
- NDUFB2 (100023986): NADH:ubiquinone oxidoreductase subunit B2 [K03958]
- NDUFB4 (100017266): NADH:ubiquinone oxidoreductase subunit B4 [K03960]
- NDUFB5 (100013786): NADH:ubiquinone oxidoreductase subunit B5 [K03961]
- NDUFB6 (100024279): NADH:ubiquinone oxidoreductase subunit B6 [K03962]
- NDUFB7 (100026423): NADH:ubiquinone oxidoreductase subunit B7 [K03963]
- NDUFB8 (100010541): NADH:ubiquinone oxidoreductase subunit B8 [K03964]
- NDUFB9 (100026210): NADH:ubiquinone oxidoreductase subunit B9 [K03965]
- NDUFB10 (100012012): NADH:ubiquinone oxidoreductase subunit B10 [K03966]
- NDUFC1 (100019912): NADH:ubiquinone oxidoreductase subunit C1 [K03967]
- NDUFC2 (100027336): NADH:ubiquinone oxidoreductase subunit C2 [K03968]
- AGTR1 (100017858): angiotensin II receptor type 1 [K04166]
- TGFBR2 (100031897): transforming growth factor beta receptor 2 [K04388; EC 2.7.11.30]
- RAC1 (100026992): ras-related C3 botulinum toxin substrate 1 (rho family, small GTP binding protein Rac1) [K04392]
- MAPK9 (100028089): mitogen-activated protein kinase 9 [K04440; EC 2.7.11.24]
- MAPK10 (100618895): mitogen-activated protein kinase 10 [K04440; EC 2.7.11.24]
- MAPK12 (100010279): mitogen-activated protein kinase 12 [K04441; EC 2.7.11.24]
- MAPK11 (100010891): mitogen-activated protein kinase 11 [K04441; EC 2.7.11.24]
- MAPK14 (100026324): mitogen-activated protein kinase 14 [K04441; EC 2.7.11.24]
- MAPK13 (100028821): mitogen-activated protein kinase 13 [K04441; EC 2.7.11.24]
- AKT2 (100014564): AKT serine/threonine kinase 2 [K04456; EC 2.7.11.1]
- AKT1 (100019947): AKT serine/threonine kinase 1 [K04456; EC 2.7.11.1]
- AKT3 (100027373): AKT serine/threonine kinase 3 [K04456; EC 2.7.11.1]
- SMAD2 (100014493): SMAD family member 2 [K04500]
- SMAD3 (100018703): SMAD family member 3 [K04500, K23605]
- CAMK2G (100010898): calcium/calmodulin dependent protein kinase II gamma [K04515; EC 2.7.11.17]
- CAMK2D (100011784): calcium/calmodulin dependent protein kinase II delta [K04515; EC 2.7.11.17]
- CAMK2B (100024521): calcium/calmodulin dependent protein kinase II beta [K04515; EC 2.7.11.17]
- CAMK2A (100028973): calcium/calmodulin dependent protein kinase II alpha [K04515; EC 2.7.11.17]
- INSR (100027215): insulin receptor [K04527; EC 2.7.10.1]
- TGFBR1 (100011507): transforming growth factor beta receptor 1 [K04674; EC 2.7.11.30]
- RELA (100030053): RELA proto-oncogene, NF-kB subunit [K04735]
- RYR2 (100028207): ryanodine receptor 2 [K04962]
- PLN (100617747): phospholamban [K05852]
- ATP2A1 (100014945): ATPase sarcoplasmic/endoplasmic reticulum Ca2+ transporting 1 [K05853; EC 7.2.2.10]
- ATP2A2 (100015597): ATPase sarcoplasmic/endoplasmic reticulum Ca2+ transporting 2 [K05853; EC 7.2.2.10]
- ATP2A3 (100619889): sarcoplasmic/endoplasmic reticulum calcium ATPase 3-like [K05853; EC 7.2.2.10]
- 103098393: sarcoplasmic/endoplasmic reticulum calcium ATPase 3-like [K05853; EC 7.2.2.10]
- PLCB3 (100031263): phospholipase [K05858; EC 3.1.4.11]
- PLCB1 (100031660): phospholipase [K05858; EC 3.1.4.11]
- PLCB2 (100031869): phospholipase [K05858; EC 3.1.4.11]
- PLCB4 (100033281): phospholipase [K05858; EC 3.1.4.11]
- VDAC1 (100014869): voltage dependent anion channel 1 [K05862]
- SLC25A6 (100010363): solute carrier family 25 member 6 [K05863]
- 100010487: ADP/ATP translocase 3 [K05863]
- SLC25A31 (100010639): solute carrier family 25 member 31 [K05863]
- SLC25A4 (100011987): solute carrier family 25 member 4 [K05863]
- 100018337: ADP/ATP translocase 3-like [K05863]
- 100030680: ADP/ATP translocase 3 [K05863]
- 100031958: ADP/ATP translocase 3 [K05863]
- PRKCD (100030722): protein kinase C delta [K06068; EC 2.7.11.13]
- COL1A1 (100019354): collagen type I alpha 1 chain [K06236]
- COL1A2 (100032285): collagen alpha-2(I) chain-like [K06236]
- CD36 (100012876): CD36 molecule [K06259]
- PPP1CC (100019898): protein phosphatase 1 catalytic subunit gamma [K06269; EC 3.1.3.16]
- PPP1CA (100029055): protein phosphatase 1 catalytic subunit alpha [K06269; EC 3.1.3.16]
- PPP1CB (100031298): protein phosphatase 1 catalytic subunit beta [K06269; EC 3.1.3.16]
- SLC2A4 (100015271): solute carrier family 2 member 4 [K07191]
- MTOR (100619675): mechanistic target of rapamycin [K07203; EC 2.7.11.1]
- PPARA (100014204): peroxisome proliferator activated receptor alpha [K07294]
- SLC2A1 (100026702): solute carrier family 2 member 1 [K07299]
- RAC2 (100017517): ras-related C3 botulinum toxin substrate 2 (rho family, small GTP binding protein Rac2) [K07860]
- CYBA (100026086): uncharacterized LOC100026086 [K08009]
- NCF2 (100024184): neutrophil cytosolic factor 2 [K08010]
- NCF1 (100014144): neutrophil cytosolic factor 1 [K08011]
- NCF4 (100025111): neutrophil cytosolic factor 4 [K08012]
- 100010920: carnitine O-palmitoyltransferase 2, mitochondrial-like [K08766; EC 2.3.1.21]
- CPT2 (100017404): carnitine palmitoyltransferase 2 [K08766; EC 2.3.1.21]
- 100017446: carnitine O-palmitoyltransferase 2, mitochondrial-like [K08766; EC 2.3.1.21]
- PPIF (100014702): peptidylprolyl isomerase F [K09565; EC 5.2.1.8]
- AGT (100029465): angiotensinogen [K09821]
- NDUFB11 (100618050): NADH:ubiquinone oxidoreductase subunit B11 [K11351]
- NDUFA12 (100012168): NADH:ubiquinone oxidoreductase subunit A12 [K11352]
- NDUFA13 (100012255): NADH:ubiquinone oxidoreductase subunit A13 [K11353]
- TNNI3 (100032908): troponin I3, cardiac type [K12044]
- NOS3 (100018035): nitric oxide synthase 3 [K13242; EC 1.14.13.39]
- TGFB1 (100019183): transforming growth factor beta 1 [K13375]
- TGFB2 (100017548): transforming growth factor beta 2 [K13376]
- TGFB3 (100017937): transforming growth factor beta 3 [K13377]
- VDAC2 (100012461): voltage dependent anion channel 2 [K15040]
- VDAC3 (100030164): voltage dependent anion channel 3 [K15041]
- IRS1 (100021838): insulin receptor substrate 1 [K16172]
- PTPA (100012643): protein phosphatase 2 phosphatase activator [K17605]
- TBC1D4 (100012014): TBC1 domain family member 4 [K17902]
- 100020001: protein kinase [K18952; EC 2.7.11.13]
- 100020306: protein kinase [K18952; EC 2.7.11.13]
- PRKCZ (100030202): protein kinase [K18952; EC 2.7.11.13]
- 100617582: protein kinase [K18952; EC 2.7.11.13]
- 103103873: mucin-16-like [K18952; EC 2.7.11.13]
- CPT1B (100012188): carnitine palmitoyltransferase 1B [K19523; EC 2.3.1.21]
- PRKCB (100013346): protein kinase [K19662; EC 2.7.11.13]
- COL3A1 (100028423): collagen type III alpha 1 chain [K19720]
- AGER (100024116): advanced glycosylation end-product specific receptor [K19722]
- CYBB (100017914): cytochrome b-245 heavy chain [K21421; EC 1.-.-.-]
- MPC1 (100028298): mitochondrial pyruvate carrier 1 [K22138]
- MPC2 (100018421): mitochondrial pyruvate carrier 2 [K22139]
- PARP1 (100019495): poly(ADP-ribose) polymerase 1 [K24070; EC 2.4.2.30]
